Organism: Desulfosporosinus meridiei DSM 13257. Proteins placed by automatic annotation (unreviewed entries).

Sub-pathway: CDP-diacylglycerol from sn-glycerol 3-phosphate
Step 3 of 3: phosphatidate cytidylyltransferase (EC 2.7.7.41). Genes: Desmer_2391 (J7IRQ1), Desmer_3686 (J7IUH9)
  a 1,2-diacyl-sn-glycero-3-phosphate + CTP + H(+) = a CDP-1,2-diacyl-sn-glycerol + diphosphate [RHEA:16229]

Pathway: CDP-diacylglycerol biosynthesis (phospholipid metabolism) in Desulfosporosinus meridiei DSM 13257.
